A KEGG organism pathway
Organism: Bos javanicus (banteng) (Eukaryotes > Animals > Mammals > Artiodactyla)
The steps and any description are KEGG's general ones. This genome's genes are matched to them by orthology.
Only part of this genome's gene assignments is listed here.

[Interactions and regulation (reference wiring, genes placed by orthology)]
- PTPN11 inhibits VAV3/VAV2 and LAT by dephosphorylation.
- VAV3/VAV2 activates RAC2.
- LAT activates GRB2.
- GRB2 activates SOS2/SOS1.
- SOS2/SOS1 activates KRAS/NRAS.
- KRAS/NRAS activates BRAF/RAF1/ARAF.
- BRAF/RAF1/ARAF activates MAP2K1/MAP2K2 by phosphorylation.
- MAP2K1/MAP2K2 activates MAPK1/MAPK3 by phosphorylation.
- MAPK1/MAPK3 acts indirectly on TNF, CSF2 and IFNG.
- IFNG activates IFNGR1/IFNGR2 and IFNAR2/IFNGR1/IFNGR2.
- IFNGR1/IFNGR2 acts indirectly on FAS.
- IFNAR2/IFNGR1/IFNGR2 acts indirectly on TNFSF10.
- 133250646 [ICAM1] activates the complex of ITGAL + ITGB2.
- 133250646 [ICAM1] activates the complex of ITGB2 + ITGAL.
- The complex of ITGB2 + ITGAL activates PTK2B and VAV3/VAV2.
- PTK2B activates RAC2.
- SH3BP2 binds VAV3/VAV2 and PLCG1/PLCG2.
- PLCG1/PLCG2 activates VAV3/VAV2.
- FYN activates FCER1G and CD247 by phosphorylation.
- CD247 activates SYK.
- CD247 binds 133237855 [FCGR3].
- SYK activates PIK3CD group (PIK3CD, PIK3CA, PIK3CB, PIK3R1, PIK3R3, PIK3R2) and SHC1 group (SHC1, SHC2, SHC3, SHC4).
- SYK activates LAT by phosphorylation.
- SHC1 group activates GRB2.
- PIK3CD group activates RAC2.
- LAT activates PLCG1/PLCG2.
- FCER1G activates SYK.
- FCER1G binds 133237855 [FCGR3].
- PPP3CB group (PPP3CB, PPP3CA, PPP3CC, PPP3R2, PPP3R1) activates NFATC2/NFATC1 by dephosphorylation.
- NFATC2/NFATC1 acts indirectly on TNF and CSF2.
- IFNG/133252533 [IFNA]/133253385 [IFNA] activates IFNAR2/IFNGR1/IFNGR2.
- FASLG activates FAS.
- 133234400 [GZMB] activates CASP3.
- CD244 activates SH2D1A and LAT.
- SH2D1A activates FYN.
- FYN activates CD244 by phosphorylation.

[Genes]
- PIK3CD (133227815): phosphatidylinositol-4,5-bisphosphate 3-kinase catalytic subunit alpha/beta/delta [K00922; EC 2.7.1.153]
- PIK3CA (133246704): phosphatidylinositol-4,5-bisphosphate 3-kinase catalytic subunit alpha/beta/delta [K00922; EC 2.7.1.153]
- PIK3CB (133249688): phosphatidylinositol-4,5-bisphosphate 3-kinase catalytic subunit alpha/beta/delta [K00922; EC 2.7.1.153]
- PLCG1 (133259725): phosphatidylinositol phospholipase C, gamma-1 [K01116; EC 3.1.4.11]
- 133234400: duodenase-1-like [K01353; EC 3.4.21.79]
- CASP3 (133239873): caspase 3 [K02187; EC 3.4.22.56]
- PIK3R1 (133233505): phosphoinositide-3-kinase regulatory subunit alpha/beta/delta [K02649]
- PIK3R3 (133244661): phosphoinositide-3-kinase regulatory subunit alpha/beta/delta [K02649]
- PIK3R2 (133250392): phosphoinositide-3-kinase regulatory subunit alpha/beta/delta [K02649]
- PRKCA (133232989): classical protein kinase C alpha type [K02677; EC 2.7.11.13]
- SOS2 (133255258): son of sevenless [K03099]
- SOS1 (133256909): son of sevenless [K03099]
- TNF (133236889): tumor necrosis factor superfamily, member 2 [K03156]
- PPP3CB (133240473): serine/threonine-protein phosphatase 2B catalytic subunit [K04348; EC 3.1.3.16]
- PPP3CA (133249319): serine/threonine-protein phosphatase 2B catalytic subunit [K04348; EC 3.1.3.16]
- PPP3CC (133253335): serine/threonine-protein phosphatase 2B catalytic subunit [K04348; EC 3.1.3.16]
- GRB2 (133232885): growth factor receptor-bound protein 2 [K04364]
- BRAF (133246503): B-Raf proto-oncogene serine/threonine-protein kinase [K04365; EC 2.7.11.1]
- RAF1 (133235543): RAF proto-oncogene serine/threonine-protein kinase [K04366; EC 2.7.11.1]
- MAP2K1 (133255661): mitogen-activated protein kinase kinase 1 [K04368; EC 2.7.12.2]
- MAP2K2 (133250870): mitogen-activated protein kinase kinase 2 [K04369; EC 2.7.12.2]
- MAPK1 (133229177): mitogen-activated protein kinase 1/3 [K04371; EC 2.7.11.24]
- MAPK3 (133238450): mitogen-activated protein kinase 1/3 [K04371; EC 2.7.11.24]
- FASLG (133227752): tumor necrosis factor ligand superfamily member 6 [K04389]
- FAS (133239139): tumor necrosis factor receptor superfamily member 6 [K04390]
- NFATC1 (133237428): nuclear factor of activated T-cells, cytoplasmic 1 [K04446]
- IFNG (133247575): interferon gamma [K04687]
- TNFSF10 (133247171): tumor necrosis factor ligand superfamily member 10 [K04721]
- IFNAR2 (133245194): interferon receptor 2 [K05131]
- IFNGR1 (133254079): interferon gamma receptor 1 [K05132]
- IFNGR2 (133245968): interferon gamma receptor 2 [K05133]
- 133252533: interferon alpha-1-like [K05414]
- 133253385: interferon alpha-G-like [K05414]
- CSF2 (133251986): granulocyte-macrophage colony-stimulating factor [K05427]
- FYN (133254388): tyrosine-protein kinase Fyn [K05703; EC 2.7.10.2]
- ITGAL (133238491): integrin alpha L [K05718]
- VAV3 (133244192): guanine nucleotide exchange factor VAV [K05730]
- VAV2 (133256632): guanine nucleotide exchange factor VAV [K05730]
- SYK (133253070): spleen tyrosine kinase [K05855; EC 2.7.10.2]
- PLCG2 (133229919): phosphatidylinositol phospholipase C, gamma-2 [K05859; EC 3.1.4.11]
- PTK2B (133252905): focal adhesion kinase 2 [K05871; EC 2.7.10.2]
- PPP3R2 (133253092): serine/threonine-protein phosphatase 2B regulatory subunit [K06268]
- PPP3R1 (133257231): serine/threonine-protein phosphatase 2B regulatory subunit [K06268]
- SHC1 (133239926): SHC-transforming protein 1 [K06279]
- CD247 (133237415): CD3Z antigen, zeta polypeptide [K06453]
- 133237855: low affinity immunoglobulin gamma Fc receptor III [K06463]
- ITGB2 (133251210): integrin beta 2 [K06464]
- 133250646: intercellular adhesion molecule 1 [K06490]
- CD244 (133238266): natural killer cell receptor 2B4 [K06582]
- PTPN11 (133228911): tyrosine-protein phosphatase non-receptor type 11 [K07293; EC 3.1.3.48]
- LAT (133238428): linker for activation of T cells family member 1 [K07362]
- PRF1 (133240441): perforin 1 [K07818]
- KRAS (133248006): GTPase KRas [K07827]
- NRAS (133243503): GTPase NRas [K07828]
- RAC2 (133247934): Ras-related C3 botulinum toxin substrate 2 [K07860]
- FCER1G (133238046): high affinity immunoglobulin epsilon receptor subunit gamma [K07983]
- SH3BP2 (133249931): SH3-domain binding protein 2 [K07984]
- 133254162: UL16-binding protein 3-like [K07986]
- SH2D1A (133243100): SH2 domain-containing protein 1A [K07990]
- ARAF (133243257): A-Raf proto-oncogene serine/threonine-protein kinase [K08845; EC 2.7.11.1]
- NFATC2 (133259904): nuclear factor of activated T-cells, cytoplasmic 2 isoform X1 [K17332]
- SHC2 (133251159): SHC-transforming protein 2 [K17447]
- SHC3 (133253079): SHC-transforming protein 3 [K17448]
- SHC4 (133254685): SHC-transforming protein 4 [K17449]
- PRKCB (133238399): classical protein kinase C beta type [K19662; EC 2.7.11.13]
- PRKCG (133231035): classical protein kinase C gamma type [K19663; EC 2.7.11.13]

The pathway described above: Natural killer cell mediated cytotoxicity - Bos javanicus (banteng)
KEGG pathway bjv04650
Class: Organismal Systems > Immune system
